One subsystem of AGORA2 Alistipes obesi isolate ph8, a genome-scale metabolic model of Alistipes obesi isolate ph8, version 2.01: 13 reactions and 13 genes.

1. Amylomaltase (maltotriose), EC 2.4.1.25
   Maltose + maltotriose => D-glucose + Maltotetraose  (cytosol)
   Genes: HGGM_RS10740 or HGGM_RS02100
   MetaNetX MNXR94163

2. beta-glucosidase (methyl-alpha-D-glucoside), EC 3.2.1.21
   H2O + alpha-Methyl-D-glucoside <=> D-glucose + methanol  (cytosol)
   Genes: HGGM_RS05650 or HGGM_RS11175
   MetaNetX MNXR94312

3. beta-glucosidase, EC 3.2.1.21
   H2O + beta-Methylglucoside <=> D-glucose + methanol  (cytosol)
   Genes: HGGM_RS11175 or HGGM_RS05650
   MetaNetX MNXR94313

4. Amylomaltase (maltotetraose), EC 2.4.1.25
   Maltose + Maltotetraose => D-glucose + maltopentaose  (cytosol)
   Genes: HGGM_RS10740 or HGGM_RS02100
   MetaNetX MNXR94164

5. Amylomaltase (maltopentaose), EC 2.4.1.25
   Maltose + maltopentaose => D-glucose + Maltohexaose  (cytosol)
   Genes: HGGM_RS10740 or HGGM_RS02100
   MetaNetX MNXR94165

6. Amylomaltase (maltohexaose), EC 2.4.1.25
   Maltose + Maltohexaose => D-glucose + maltoheptaose  (cytosol)
   Genes: HGGM_RS02100 or HGGM_RS10740
   MetaNetX MNXR94166

7. 1,4-beta-D-Glucan glucohydrolase, EC 3.2.1.21
   cellobiose + H2O => 2 D-glucose  (cytosol)
   Genes: HGGM_RS11175 or HGGM_RS05650
   MetaNetX MNXR6106

8. glycogen phosphorylase
   Glycogen + phosphate => D-Glucose 1-phosphate  (cytosol)
   Genes: HGGM_RS06740
   MetaNetX MNXR93939

9. Alpha-Glucosidase, EC 3.2.1.20
   H2O + Maltose => 2 D-glucose  (cytosol)
   Genes: (HGGM_RS08330 or HGGM_RS03900) or HGGM_RS04625
   KEGG R00028; MetaNetX MNXR101350

10. maltose O-acetyltransferase, EC 2.3.1.79
   Acetyl-CoA + Maltose <=> Acetyl-maltose + CoA  (cytosol)
   Genes: HGGM_RS15400 or HGGM_RS04200 or HGGM_RS07015
   MetaNetX MNXR3392

11. alpha,alpha-trehalose-phosphate synthase (UDP-forming), EC 2.4.1.15
   D-Glucose 6-phosphate + UDPglucose => H+ + alpha,alpha-Trehalose 6-phosphate + UDP  (cytosol)
   Genes: HGGM_RS11010
   MetaNetX MNXR69996

12. trehalose-phosphatase, EC 3.1.3.12
   H2O + alpha,alpha-Trehalose 6-phosphate => phosphate + Trehalose  (cytosol)
   Genes: HGGM_RS11010
   MetaNetX MNXR5121

13. Alpha, Alpha-Trehalase, EC 3.2.1.28
   H2O + Trehalose => 2 D-glucose  (cytosol)
   Genes: HGGM_RS08295
   KEGG R06103; MetaNetX MNXR95163

Subsystem: Starch and sucrose metabolism